Pathway: Ubiquinone and other terpenoid-quinone biosynthesis - Gloeocapsa sp. PCC 7428
KEGG pathway glp00130
Organism: Gloeocapsa sp. PCC 7428 (Prokaryotes > Bacteria > Cyanobacteriota > Gloeocapsa)
Projected from a reference pathway through KEGG orthologs, so not all of it need apply to this organism.
Class: Metabolism > Metabolism of cofactors and vitamins

Tocopherol/tocotorienol biosynthesis, homogentisate + phytyl/geranylgeranyl-PP => tocopherol/tocotorienol (module M00112, complete in this genome):
Step 1: Phytyl diphosphate + Homogentisate => 2-Methyl-6-phytylquinol. Phytyl diphosphate + Homogentisate <=> 2-Methyl-6-phytylquinol + Diphosphate + CO2 (R07500, EC 2.5.1.115). Catalysed by homogentisate phytyltransferase / homogentisate geranylgeranyltransferase: Glo7428_4759.
Step 2: 2-Methyl-6-phytylquinol => 2,3-Dimethyl-5-phytylquinol. 2-Methyl-6-phytylquinol + S-Adenosyl-L-methionine <=> 2,3-Dimethyl-5-phytylquinol + S-Adenosyl-L-homocysteine (R07501, EC 2.1.1.295). Catalysed by MPBQ/MSBQ methyltransferase: Glo7428_4337.
Step 3: 2,3-Dimethyl-5-phytylquinol <=> gamma-Tocopherol (R07502, EC 5.5.1.24). Catalysed by tocopherol cyclase: Glo7428_3471.
Step 4: gamma-Tocopherol => alpha-Tocopherol. S-Adenosyl-L-methionine + gamma-Tocopherol <=> S-Adenosyl-L-homocysteine + alpha-Tocopherol (R07236, EC 2.1.1.95). Catalysed by tocopherol O-methyltransferase: Glo7428_4760.
Step 5: From the product of step 1: 2-Methyl-6-phytylquinol <=> delta-Tocopherol (R07503, EC 5.5.1.24). Catalysed by tocopherol cyclase: Glo7428_3471.
Step 6: delta-Tocopherol => beta-Tocopherol. delta-Tocopherol + S-Adenosyl-L-methionine <=> beta-Tocopherol + S-Adenosyl-L-homocysteine (R07504, EC 2.1.1.95). Catalysed by tocopherol O-methyltransferase: Glo7428_4760.
Step 7: From the substrate of step 1: Geranylgeranyl diphosphate + Homogentisate => 6-Geranylgeranyl-2-methylbenzene-1,4-diol. Geranylgeranyl diphosphate + Homogentisate <=> Diphosphate + 6-Geranylgeranyl-2-methylbenzene-1,4-diol + CO2 (R10708, EC 2.5.1.116). Catalysed by homogentisate phytyltransferase / homogentisate geranylgeranyltransferase: Glo7428_4759.
Step 8: 6-Geranylgeranyl-2-methylbenzene-1,4-diol => 6-Geranylgeranyl-2,3-dimethylbenzene-1,4-diol. S-Adenosyl-L-methionine + 6-Geranylgeranyl-2-methylbenzene-1,4-diol <=> S-Adenosyl-L-homocysteine + 6-Geranylgeranyl-2,3-dimethylbenzene-1,4-diol (R10710, EC 2.1.1.295). Catalysed by MPBQ/MSBQ methyltransferase: Glo7428_4337.
Step 9: 6-Geranylgeranyl-2,3-dimethylbenzene-1,4-diol => gamma-Tocotrienol. gamma-Tocotrienol <=> 6-Geranylgeranyl-2,3-dimethylbenzene-1,4-diol (R10624, EC 5.5.1.24). Catalysed by tocopherol cyclase: Glo7428_3471.
Step 10: gamma-Tocotrienol => alpha-Tocotrienol. S-Adenosyl-L-methionine + gamma-Tocotrienol <=> S-Adenosyl-L-homocysteine + alpha-Tocotrienol (R10491, EC 2.1.1.95). Catalysed by tocopherol O-methyltransferase: Glo7428_4760.
Step 11: From the product of step 7: 6-Geranylgeranyl-2-methylbenzene-1,4-diol => delta-Tocotrienol. delta-Tocotrienol <=> 6-Geranylgeranyl-2-methylbenzene-1,4-diol (R10623, EC 5.5.1.24). Catalysed by tocopherol cyclase: Glo7428_3471.
Step 12: delta-Tocotrienol => beta-Tocotrienol. S-Adenosyl-L-methionine + delta-Tocotrienol <=> S-Adenosyl-L-homocysteine + beta-Tocotrienol (R10492, EC 2.1.1.95). Catalysed by tocopherol O-methyltransferase: Glo7428_4760.

Phylloquinone biosynthesis, chorismate (+ phytyl-PP) => phylloquinol (module M00932, partly present):
Step 1: Chorismate <=> Isochorismate (R01717, EC 5.4.4.2). Catalysed by menaquinone-specific isochorismate synthase: Glo7428_3303.
Step 2: Isochorismate => 2-Succinyl-5-enolpyruvyl-6-hydroxy-3-cyclohexene-1-carboxylate. Isochorismate + 2-Oxoglutarate <=> 2-Succinyl-5-enolpyruvyl-6-hydroxy-3-cyclohexene-1-carboxylate + CO2 (R08165, EC 2.2.1.9). Catalysed by 2-succinyl-5-enolpyruvyl-6-hydroxy-3-cyclohexene-1-carboxylate synthase: Glo7428_1845.
Step 3: 2-Succinyl-5-enolpyruvyl-6-hydroxy-3-cyclohexene-1-carboxylate => (1R,6R)-6-Hydroxy-2-succinylcyclohexa-2,4-diene-1-carboxylate. Reaction R08166. No gene is listed for this step.
Step 4: (1R,6R)-6-Hydroxy-2-succinylcyclohexa-2,4-diene-1-carboxylate => 2-Succinylbenzoate. 2-Succinylbenzoate + H2O <=> (1R,6R)-6-Hydroxy-2-succinylcyclohexa-2,4-diene-1-carboxylate (R04031, EC 4.2.1.113). Catalysed by o-succinylbenzoate synthase: Glo7428_3305.
Step 5: 2-Succinylbenzoate => 2-Succinylbenzoyl-CoA. ATP + 2-Succinylbenzoate + CoA <=> AMP + Diphosphate + 2-Succinylbenzoyl-CoA (R04030, EC 6.2.1.26). Catalysed by o-succinylbenzoate---CoA ligase: Glo7428_3306.
Step 6: 2-Succinylbenzoyl-CoA <=> 1,4-Dihydroxy-2-naphthoyl-CoA. 2-Succinylbenzoyl-CoA <=> 1,4-Dihydroxy-2-naphthoyl-CoA + H2O (R07263, EC 4.1.3.36). Catalysed by naphthoate synthase: Glo7428_1841.
Step 7: 1,4-Dihydroxy-2-naphthoyl-CoA => 1,4-Dihydroxy-2-naphthoate. 1,4-Dihydroxy-2-naphthoyl-CoA + H2O <=> 1,4-Dihydroxy-2-naphthoate + CoA (R07262, EC 3.1.2.28). Catalysed by 1,4-dihydroxy-2-naphthoyl-CoA hydrolase: Glo7428_3307.
Step 8: 1,4-Dihydroxy-2-naphthoate => 2-Carboxy-1,4-naphthoquinone. Reaction R12254. No gene is listed for this step.
Step 9: 2-Carboxy-1,4-naphthoquinone + Phytyl diphosphate => 2-Phytyl-1,4-naphthoquinone. Phytyl diphosphate + 2-Carboxy-1,4-naphthoquinone <=> 2-Phytyl-1,4-naphthoquinone + Diphosphate + CO2 (R12255, EC 2.5.1.130). Catalysed by 2-carboxy-1,4-naphthoquinone phytyltransferase: Glo7428_3304.
Step 10: 2-Phytyl-1,4-naphthoquinone => Demethylphylloquinol. 2-Phytyl-1,4-naphthoquinone + NADPH + H+ <=> Demethylphylloquinol + NADP+ (R11061, EC 1.6.5.12). Catalysed by demethylphylloquinone reductase: Glo7428_4351.
Step 11: Demethylphylloquinol => Phylloquinol. Demethylphylloquinol + S-Adenosyl-L-methionine <=> Phylloquinol + S-Adenosyl-L-homocysteine (R04994, EC 2.1.1.329). Catalysed by demethylphylloquinol methyltransferase: Glo7428_1593.

Further reactions:
- 4-Hydroxybenzoate + all-trans-Polyprenyl diphosphate => 4-Hydroxy-3-polyprenylbenzoate. all-trans-Polyprenyl diphosphate + 4-Hydroxybenzoate <=> 4-Hydroxy-3-polyprenylbenzoate + Diphosphate (R05000, EC 2.5.1.39). Catalysed by 4-hydroxybenzoate polyprenyltransferase: Glo7428_1714.
- Chorismate <=> 4-Hydroxybenzoate. 4-Hydroxybenzoate + Pyruvate <=> Chorismate (R01302, EC 4.1.3.40). Catalysed by chorismate lyase: Glo7428_1813.
- 4-Hydroxy-3-polyprenylbenzoate => 2-Polyprenylphenol. 2-Polyprenylphenol + CO2 <=> 4-Hydroxy-3-polyprenylbenzoate (R04985, EC 4.1.1.98). Catalysed by 4-hydroxy-3-polyprenylbenzoate decarboxylase: Glo7428_2308; flavin prenyltransferase: Glo7428_2918.
- 2-Polyprenyl-6-methoxyphenol => 2-Methoxy-6-all-trans-polyprenyl-1,4-benzoquinol. 2-Polyprenyl-6-methoxyphenol + Oxygen <=> 2-Methoxy-6-all-trans-polyprenyl-1,4-benzoquinol + H2O (R12658, EC 1.14.13.-). Catalysed by 2-octaprenyl-6-methoxyphenol hydroxylase: Glo7428_3534.
- 2-Methyl-6-solanyl-1,4-benzoquinol => Plastoquinol-9. S-Adenosyl-L-methionine + 2-Methyl-6-solanyl-1,4-benzoquinol <=> S-Adenosyl-L-homocysteine + Plastoquinol-9 (R10709, EC 2.1.1.295). Catalysed by MPBQ/MSBQ methyltransferase: Glo7428_4337.
- Phylloquinone => Phylloquinol. Phylloquinone + NADH + H+ <=> Phylloquinol + NAD+ (R03816, EC 1.6.5.2). Catalysed by NAD(P)H dehydrogenase (quinone): Glo7428_4659.
- Menaquinone => Menaquinol. Menaquinone + H+ + NADH <=> Menaquinol + NAD+ (R02964, EC 1.6.5.2). Catalysed by NAD(P)H dehydrogenase (quinone): Glo7428_4659.
- 3-(4-Hydroxyphenyl)pyruvate => Homogentisate. 3-(4-Hydroxyphenyl)pyruvate + Oxygen <=> Homogentisate + CO2 (R02521, EC 1.13.11.27). Catalysed by 4-hydroxyphenylpyruvate dioxygenase: Glo7428_2372.
- 2-Polyprenyl-6-methoxyphenol + Oxygen <=> 2-Polyprenyl-6-methoxy-1,4-benzoquinone + H2O (R08773, EC 1.14.13.-). Catalysed by 2-octaprenyl-6-methoxyphenol hydroxylase: Glo7428_3534.

Modules complete in this genome:
- Tocopherol/tocotorienol biosynthesis, homogentisate + phytyl/geranylgeranyl-PP => tocopherol/tocotorienol (M00112)
